One subsystem of EMBL GEMs Marinobacterium georgiense DSM 11526, a genome-scale metabolic model of Marinobacterium georgiense DSM 11526: 5 reactions and 3 genes.
The model file names no subsystems; reactions are grouped by the subsystem or pathway that their identifiers have in BiGG, VMH, KEGG or MetaCyc, so a group may be only a fragment of its pathway.

reaction | equation | compartment | EC | gene rule | PMID
3-hydroxyacyl-CoA dehydratase (3-hydroxyisobutyryl-CoA) (mitochondria) | H2O + 2-Methylprop-2-enoyl-CoA → (S)-3-Hydroxyisobutyryl-CoA | cytosol | 4.2.1.17 | - | -
2 Methylprop 2 enoyl CoA  2 Methylbut 2 enoyl CoA | H2O + Trans-2-Methylbut-2-enoyl-CoA ⇌ (S)-3-Hydroxy-2-methylbutyryl-CoA | cytosol | 4.2.1.17 | WP_091827021.1 | -
3 hydroxyacyl CoA dehydrogenase  2 Methylacetoacetyl CoA | Nicotinamide adenine dinucleotide + (S)-3-Hydroxy-2-methylbutyryl-CoA ⇌ H+ + Nicotinamide adenine dinucleotide - reduced + 2-Methyl-3-acetoacetyl-CoA | cytosol | 1.1.1.35 | WP_091828098.1 | -
2-Methylacetyl-CoA thiolase | Coenzyme A + 2-Methyl-3-acetoacetyl-CoA → Acetyl-CoA + Propanoyl-CoA | cytosol | 2.3.1.9 | WP_091827647.1 | -
2-oxoisovalerate dehydrogenase (acylating; 3-methyl-2-oxopentanoate) | (S)-3-Methyl-2-oxopentanoate + Coenzyme A + Nicotinamide adenine dinucleotide → CO2 + Nicotinamide adenine dinucleotide - reduced + 2-Methylbutanoyl-CoA | cytosol | 1.2.1.25 | - | -

Subsystem: Valine, leucine and isoleucine degradation